Valine, leucine and isoleucine degradation in Stenotrophomonas chelatiphaga DSM 21508
Subsystem of EMBL GEMs Stenotrophomonas chelatiphaga DSM 21508, a genome-scale metabolic model of Stenotrophomonas chelatiphaga DSM 21508. It holds 5 reactions and 3 genes.
The model file names no subsystems; reactions are grouped by the subsystem or pathway that their identifiers have in BiGG, VMH, KEGG or MetaCyc, so a group may be only a fragment of its pathway.

1. 3-hydroxyacyl-CoA dehydratase (3-hydroxyisobutyryl-CoA) (mitochondria) (ECOAH12), EC 4.2.1.17
   H2O + 2-Methylprop-2-enoyl-CoA => (S)-3-Hydroxyisobutyryl-CoA  (cytosol)

2. 2 Methylprop 2 enoyl CoA  2 Methylbut 2 enoyl CoA (ECOAH9ir), EC 4.2.1.17
   H2O + Trans-2-Methylbut-2-enoyl-CoA <=> (S)-3-Hydroxy-2-methylbutyryl-CoA  (cytosol)
   Genes: WP_057507562.1

3. 3 hydroxyacyl CoA dehydrogenase  2 Methylacetoacetyl CoA (HACD9), EC 1.1.1.35
   NAD+ + (S)-3-Hydroxy-2-methylbutyryl-CoA <=> H+ + NADH + 2-Methyl-3-acetoacetyl-CoA  (cytosol)
   Genes: WP_057506695.1

4. 2-Methylacetyl-CoA thiolase (MACCOAT), EC 2.3.1.9
   CoA + 2-Methyl-3-acetoacetyl-CoA => Acetyl-CoA + Propanoyl-CoA  (cytosol)
   Genes: WP_057506694.1

5. 2-oxoisovalerate dehydrogenase (acylating; 3-methyl-2-oxopentanoate) (OIVD3), EC 1.2.1.25
   (S)-3-Methyl-2-oxopentanoate + CoA + NAD+ => CO2 + NADH + 2-Methylbutanoyl-CoA  (cytosol)

Genes: WP_057507562.1, WP_057506695.1, WP_057506694.1